Neuroactive ligand signaling - Moschus berezovskii (Chinese forest musk deer)
KEGG pathway mbez04082
Organism: Moschus berezovskii (Chinese forest musk deer) (Eukaryotes > Animals > Mammals > Artiodactyla)
Genes are placed on KEGG's reference pathway by orthology. The organism may not use every step.
Class: Environmental Information Processing > Signaling molecules and interaction

Neuroactive ligand signaling is a process where receptors and ligands on the cell membrane initiate intracellular signaling pathways. It plays a crucial role in the development of various brain disorders.

Interactions and regulation (reference wiring, genes placed by orthology)
  Key: -> activation, -| inhibition, => induced expression, =| repressed expression, --- binding, -+- dissociation, ..> indirect effect, -/- lost interaction, ... state change.
  L-Glutamate is linked to GRM1/GRM5, GRM2 group (GRM2, GRM3, GRM4, GRM6, GRM7, GRM8), GRIN3B group (GRIN3B, GRIN1, GRIN2A, GRIN2B, GRIN2C, GRIN2D), GRIA1 group (GRIA1, GRIA2, GRIA3, GRIA4), GRIK1 group (GRIK1, GRIK2, GRIK3, GRIK4, GRIK5) and SLC1A1 group (SLC1A1, SLC1A2, SLC1A3, SLC1A6, SLC1A7) (relation type not given)
  GRM1/GRM5 -> GNAQ; GNAS/129561531 [GNAS]
  GNAQ -> PLCB3 group (PLCB3, PLCB4, PLCB1, PLCB2)
  PLCB3 group is linked to PRKCA/PRKCB/PRKCG via Diacylglycerol
  GNAS/129561531 [GNAS] -> ADCY1 group (ADCY1, ADCY2, ADCY3, ADCY5, ADCY6, ADCY7, ADCY8, ADCY9, ADCY4)
  ADCY1 group is linked to PRKACB/PRKACA via 3',5'-Cyclic AMP
  GRM2 group -> GNB5 group (GNB5, GNAI3, GNAI2, GNAI1, GNAO1, GNB1, GNB2, GNB3, GNG3, GNG4, GNGT1, GNG14)
  GNB5 group -| ADCY2 group (ADCY1, ADCY2, ADCY3, ADCY5, ADCY6, ADCY7, ADCY8, ADCY9, ADCY4, GABRR3, GABRR2, GABRR1)
  Calcium cation/Sodium cation is linked to GRIN3B group (relation type not given)
  Sodium cation is linked to GRIA1 group (relation type not given)
  L-Adrenaline/L-Noradrenaline is linked to ADRA1D/ADRA1B/ADRA1A, ADRB1/ADRB2, ADRA2A/ADRA2B/ADRA2C and SLC6A2 (relation type not given)
  ADRA1D/ADRA1B/ADRA1A -> GNA11/GNAQ
  GNA11/GNAQ -> PLCB3 group
  ADRA2A/ADRA2B/ADRA2C -> GNB5 group
  GNB5 group -| ADCY1 group
  ADRB1/ADRB2 -> GNAS/129561531 [GNAS]
  L-Adrenaline/L-Noradrenaline is linked to SLC18A2/SLC18A1 (relation type not given)
  Sodium cation/Calcium cation is linked to GRIK1 group (relation type not given)
  L-Glutamate is linked to SLC17A8/SLC17A7/SLC17A6 (relation type not given)
  Histamine is linked to HRH1, HRH2 and HRH3 (relation type not given)
  HRH3 -> GNB5 group
  HRH2 -> GNAS/129561531 [GNAS]
  HRH1 -> GNA11/GNAQ
  Histamine is linked to SLC18A2/SLC18A1 (relation type not given)
  4-Aminobutanoate is linked to GABBR1/GABBR2, GABRR3 group (GABRR3, GABRR2, GABRR1, GABRA5, GABRA1, GABRA6, GABRA2, GABRA4, GABRA3, GABRB3, GABRB2, GABRB1, GABRD, GABRE, GABRG3, GABRG2, GABRG1, GABRP, GABRQ) and SLC6A1 group (SLC6A1, SLC6A11, SLC6A12, SLC6A13) (relation type not given)
  GABBR1/GABBR2 -> GNB5 group
  Glycine is linked to GLRA1/GLRB/GLRA3 and SLC6A9/SLC6A5/129555344 [SLC6A5_9] (relation type not given)
  Cl- is linked to GLRA1/GLRB/GLRA3 (relation type not given)
  4-Aminobutanoate is linked to SLC32A1 (relation type not given)
  ATP/ADP/UTP is linked to P2RY1 group (P2RY1, P2RY2, P2RY4, P2RY6) (relation type not given)
  P2RY1 group -> GNA11/GNAQ
  Acetylcholine is linked to CHRM1 group (CHRM1, CHRM3, 129562455 [CHRM5], 129563413 [CHRM5]), CHRM2/CHRM4 and CHRNA3 group (CHRNA3, CHRNA4, CHRNA7, CHRNB2, CHRNB4, CHRNA6) (relation type not given)
  CHRM2/CHRM4 -> GNB5 group
  CHRM1 group -> GNA11/GNAQ
  Glycine is linked to SLC32A1 (relation type not given)
  ADP/UDP-glucose is linked to P2RY13/P2RY12/P2RY14 (relation type not given)
  P2RY13/P2RY12/P2RY14 -> GNB5 group
  ATP is linked to P2RX2 group (P2RX2, P2RX3, P2RX4, P2RX5, P2RX6) (relation type not given)
  ATP is linked to ADORA1 (relation type not given)
  ADORA1 -> GNAS/129561531 [GNAS]
  Adenosine is linked to ADORA2A/ADORA2B (relation type not given)
  ADORA2A/ADORA2B -> GNB5 group
  Sodium cation/Calcium cation is linked to P2RX2 group (relation type not given)
  ACHE is linked to CHAT via Choline
  CHAT is linked to SLC18A3 via Acetylcholine
  Sodium cation/Calcium cation is linked to CHRNA3 group (relation type not given)
  POMC -> MC3R/MC4R
  MC3R/MC4R -> GNAS/129561531 [GNAS]
  ATP is linked to SLC17A9 (relation type not given)
  Dopamine is linked to DRD1, DRD5, DRD2/DRD3/DRD4 and SLC6A3 (relation type not given)
  DRD1 -> GNAQ
  DRD2/DRD3/DRD4 -> GNB5 group
  GNB5 group -| ADCY5
  DRD5 -> GNAL/GNAS/129561531 [GNAS]
  GNAL/GNAS/129561531 [GNAS] -> ADCY5
  ADCY5 is linked to PRKACB/PRKACA via 3',5'-Cyclic AMP
  Dopamine is linked to SLC18A2/SLC18A1 (relation type not given)
  AGRP -| MC3R/MC4R
  POMC -> OGFRL1 group (OGFRL1, OGFR, OPRD1, OPRK1, OPRL1, OPRM1)
  OGFRL1 group -> GNB5 group
  PDYN -> OGFRL1 group
  TAC1 -> TACR1
  TACR1 -> GNA11/GNAQ
  Serotonin is linked to HTR2C/HTR2B/HTR2A, HTR4/HTR6/HTR7, HTR1D group (HTR1D, HTR1F, HTR1A, HTR1B, HTR1E, HTR5A, 129538489 [HTR5]) and SLC6A4 (relation type not given)
  HTR1D group -> GNB5 group
  HTR4/HTR6/HTR7 -> GNAS/129561531 [GNAS]
  HTR2C/HTR2B/HTR2A -> GNA11/GNAQ
  TAC1 -> TACR2
  TACR2 -> GNA11/GNAQ
  TAC3 -> TACR3
  TACR3 -> GNA11/GNAQ
  Serotonin is linked to SLC18A2/SLC18A1 (relation type not given)

Genes
  CHAT (129555999): choline O-acetyltransferase [K00623; EC 2.3.1.6]
  ACHE (129545666): acetylcholinesterase isoform X1 [K01049; EC 3.1.1.7]
  PRKCA (129544793): protein kinase C alpha type isoform X1 [K02677; EC 2.7.11.13]
  CHRM1 (129548449): muscarinic acetylcholine receptor M1 [K04129]
  CHRM2 (129552682): muscarinic acetylcholine receptor M2 [K04130]
  CHRM3 (129555841): muscarinic acetylcholine receptor M3 isoform X1 [K04131]
  CHRM4 (129554066): muscarinic acetylcholine receptor M4 [K04132]
  129562455: muscarinic acetylcholine receptor M5 [K04133]
  129563413: muscarinic acetylcholine receptor M5 [K04133]
  ADRA1A (129556916): alpha-1A adrenergic receptor isoform X1 [K04135]
  ADRA1B (129558563): adrenergic receptor alpha-1B [K04136]
  ADRA1D (129560176): adrenergic receptor alpha-1D [K04137]
  ADRA2A (129555351): adrenergic receptor alpha-2A [K04138]
  ADRA2B (129539771): adrenergic receptor alpha-2B [K04139]
  ADRA2C (129562060): adrenergic receptor alpha-2C [K04140]
  ADRB1 (129555333): beta-1 adrenergic receptor [K04141]
  ADRB2 (129558283): beta-2 adrenergic receptor [K04142]
  DRD1 (129563245): D(1A) dopamine receptor [K04144]
  DRD2 (129553768): D(2) dopamine receptor [K04145]
  DRD3 (129550589): dopamine receptor D3 [K04146]
  DRD4 (129548404): dopamine receptor D4 [K04147]
  HRH1 (129547730): histamine receptor H1 [K04149]
  HRH2 (129563102): histamine receptor H2 [K04150]
  HRH3 (129555610): histamine receptor H3 [K04151]
  HTR1D (129537701): 5-hydroxytryptamine receptor 1 [K04153]
  HTR1F (129550327): 5-hydroxytryptamine receptor 1 [K04153]
  HTR1A (129553040): 5-hydroxytryptamine receptor 1 [K04153]
  HTR1B (129560915): 5-hydroxytryptamine receptor 1 [K04153]
  HTR1E (129561214): 5-hydroxytryptamine receptor 1 [K04153]
  HTR2C (129535136): 5-hydroxytryptamine receptor 2 [K04157]
  HTR2B (129537589): 5-hydroxytryptamine receptor 2 [K04157]
  HTR2A (129556252): 5-hydroxytryptamine receptor 2 [K04157]
  HTR4 (129559297): 5-hydroxytryptamine receptor 4 [K04160]
  129538489: 5-hydroxytryptamine receptor 5 [K04161]
  HTR5A (129552180): 5-hydroxytryptamine receptor 5 [K04161]
  HTR6 (129538615): 5-hydroxytryptamine receptor 6 [K04162]
  HTR7 (129555552): 5-hydroxytryptamine receptor 7 [K04163]
  MC3R (129561778): melanocortin 3 receptor [K04201]
  MC4R (129549890): melanocortin 4 receptor [K04202]
  OPRD1 (129537973): delta-type opioid receptor [K04213]
  OPRK1 (129560167): kappa-type opioid receptor [K04214]
  OPRM1 (129560708): mu-type opioid receptor [K04215]
  OPRL1 (129560758): nociceptin receptor [K04216]
  TACR1 (129539778): tachykinin receptor 1 [K04222]
  TACR2 (129555766): tachykinin receptor 2 [K04223]
  TACR3 (129561851): tachykinin receptor 3 [K04224]
  ADORA1 (129551794): adenosine receptor A1 isoform X1 [K04265]
  ADORA2A (129542479): adenosine receptor A2a [K04266]
  ADORA2B (129544185): adenosine receptor A2b [K04267]
  P2RY2 (129554643): P2Y purinoceptor 2 [K04269]
  P2RY1 (129546418): P2Y purinoceptor 1 [K04270]
  P2RY4 (129564437): P2Y purinoceptor 4 [K04271]
  P2RY6 (129554645): P2Y purinoceptor 6 [K04272]
  P2RY12 (129546552): P2Y purinoceptor 12 [K04298]
  P2RY14 (129546558): P2Y purinoceptor 14 [K04299]
  PRKACB (129540637): cAMP-dependent protein kinase catalytic subunit beta isoform X1 [K04345; EC 2.7.11.11]
  PRKACA (129558401): cAMP-dependent protein kinase catalytic subunit alpha isoform X1 [K04345; EC 2.7.11.11]
  GNG14 (129558470): putative guanine nucleotide-binding protein G(I)/G(S)/G(O) subunit gamma-14 [K04347]
  GNAO1 (129547086): guanine nucleotide-binding protein G(o) subunit alpha isoform X1 [K04534]
  GNB1 (129551433): guanine nucleotide-binding protein G(I)/G(S)/G(T) subunit beta-1 [K04536]
  GNB2 (129545675): guanine nucleotide-binding protein G(I)/G(S)/G(T) subunit beta-2 [K04537]
  GNB5 (129562435): guanine nucleotide-binding protein subunit beta-5 [K04539]
  GNG3 (129548858): guanine nucleotide-binding protein G(I)/G(S)/G(O) subunit gamma-3 [K04540]
  GNG4 (129555099): guanine nucleotide-binding protein G(I)/G(S)/G(O) subunit gamma-4 [K04541]
  GNGT1 (129552025): guanine nucleotide-binding protein G(T) subunit gamma-T1 isoform X1 [K04548]
  GRM1 (129561218): metabotropic glutamate receptor 1 [K04603]
  GRM5 (129549079): metabotropic glutamate receptor 5 [K04604]
  GRM2 (129547884): metabotropic glutamate receptor 2 [K04605]
  GRM3 (129552329): metabotropic glutamate receptor 3 [K04606]
  GRM4 (129543649): metabotropic glutamate receptor 4 [K04607]
  GRM6 (129558052): metabotropic glutamate receptor 6 [K04608]
  GRM7 (129548043): metabotropic glutamate receptor 7 [K04609]
  GRM8 (129552615): metabotropic glutamate receptor 8 [K04610]
  GABBR1 (129543401): gamma-aminobutyric acid type B receptor subunit 1 isoform X1 [K04615]
  GABBR2 (129556852): gamma-aminobutyric acid type B receptor subunit 2 isoform X1 [K04615]
  GNAI3 (129541702): guanine nucleotide-binding protein G(i) subunit alpha-3 [K04630]
  GNAI2 (129547858): guanine nucleotide-binding protein G(i) subunit alpha-2 [K04630]
  GNAI1 (129552346): guanine nucleotide-binding protein G(i) subunit alpha-1 [K04630]
  GNAS (129561499): guanine nucleotide-binding protein G(s) subunit alpha isoforms short isoform X1 [K04632]
  129561531: neuroendocrine secretory protein 55 [K04632]
  GNAL (129549795): guanine nucleotide-binding protein G(olf) subunit alpha [K04633]
  GNAQ (129556766): guanine nucleotide-binding protein G(q) subunit alpha [K04634]
  GNA11 (129558678): guanine nucleotide-binding protein subunit alpha-11 [K04635]
  CHRNA3 (129550409): nicotinic acetylcholine receptor alpha-3 [K04805]
  CHRNA4 (129555571): nicotinic acetylcholine receptor alpha-4 [K04806]
  CHRNA6 (129549259): nicotinic acetylcholine receptor alpha-6 [K04808]
  CHRNA7 (129550392): neuronal acetylcholine receptor subunit alpha-7 [K04809]
  CHRNB2 (129541127): nicotinic acetylcholine receptor beta-2 [K04813]
  CHRNB4 (129550410): nicotinic acetylcholine receptor beta-4 [K04815]
  SLC6A1 (129547732): sodium- and chloride-dependent GABA transporter 1 isoform X1 [K05034]
  SLC6A2 (129547091): solute carrier family 6 (neurotransmitter transporter, noradrenalin) member 2 [K05035]
  SLC6A3 (129553081): sodium-dependent dopamine transporter [K05036]
  SLC6A4 (129541064): solute carrier family 6 (neurotransmitter transporter, serotonin) member 4 [K05037]
  SLC6A9 (129540709): solute carrier family 6 (neurotransmitter transporter, glycine) member 5/9 [K05038]
  SLC6A5 (129548551): solute carrier family 6 (neurotransmitter transporter, glycine) member 5/9 [K05038]
  129555344: solute carrier family 6 (neurotransmitter transporter, glycine) member 5/9 [K05038]
  SLC6A11 (129547575): sodium- and chloride-dependent GABA transporter 3 [K05044]
  SLC6A12 (129536175): sodium- and chloride-dependent betaine transporter [K05045]
  SLC6A13 (129536968): sodium- and chloride-dependent GABA transporter 2 [K05046]
  GABRA5 (129550013): gamma-aminobutyric acid receptor subunit alpha-5 [K05175]
  GABRA1 (129558513): gamma-aminobutyric acid receptor subunit alpha-1 [K05175]
  GABRA6 (129558593): gamma-aminobutyric acid receptor subunit alpha-6 [K05175]
  GABRA2 (129561676): gamma-aminobutyric acid receptor subunit alpha-2 [K05175]
  GABRA4 (129562030): gamma-aminobutyric acid receptor subunit alpha-4 [K05175]
  GABRA3 (129564463): gamma-aminobutyric acid receptor subunit alpha-3 [K05175]
  GABRB3 (129550205): gamma-aminobutyric acid receptor subunit beta-3 [K05181]
  GABRB2 (129558722): gamma-aminobutyric acid receptor subunit beta-2 [K05181]
  GABRB1 (129561769): gamma-aminobutyric acid receptor subunit beta-1 [K05181]
  GABRD (129551444): gamma-aminobutyric acid receptor subunit delta [K05184]
  GABRE (129564576): gamma-aminobutyric acid receptor subunit epsilon [K05185]
  GABRG3 (129550206): gamma-aminobutyric acid receptor subunit gamma-3 [K05186]
  GABRG2 (129558456): gamma-aminobutyric acid receptor subunit gamma-2 [K05186]
  GABRG1 (129561822): gamma-aminobutyric acid receptor subunit gamma-1 [K05186]
  GABRP (129553139): gamma-aminobutyric acid receptor subunit pi isoform X1 [K05189]
  GABRR3 (129550339): gamma-aminobutyric acid receptor subunit rho-3 [K05190]
  GABRR2 (129560907): gamma-aminobutyric acid receptor subunit rho-2 [K05190]
  GABRR1 (129561049): gamma-aminobutyric acid receptor subunit rho-1 [K05190]
  GABRQ (129535187): gamma-aminobutyric acid receptor subunit theta [K05192]
  GLRA1 (129558745): glycine receptor subunit alpha-1 [K05193]
  GLRA3 (129557241): glycine receptor alpha-3 [K05195]
  GLRB (129542302): glycine receptor subunit beta [K05196]
  GRIA1 (129559020): glutamate receptor 1 isoform X1 [K05197]
  GRIA2 (129542260): glutamate receptor 2 [K05198]
  GRIA3 (129564201): glutamate receptor 3 [K05199]
  GRIA4 (129554234): glutamate receptor 4 [K05200]
  GRIK1 (129552780): glutamate receptor, ionotropic kainate 1 [K05201]
  GRIK2 (129561155): glutamate receptor, ionotropic kainate 2 [K05202]
  GRIK3 (129541181): glutamate receptor, ionotropic kainate 3 [K05203]
  GRIK4 (129554444): glutamate receptor, ionotropic kainate 4 [K05204]
  GRIK5 (129546763): glutamate receptor, ionotropic kainate 5 [K05205]
  GRIN1 (129539066): glutamate receptor ionotropic, NMDA 1 [K05208]
  GRIN2A (129545368): glutamate receptor ionotropic, NMDA 2A [K05209]
  GRIN2B (129536255): glutamate receptor ionotropic, NMDA 2B [K05210]
  GRIN2C (129538079): glutamate receptor ionotropic, NMDA 2C isoform X1 [K05211]
  GRIN2D (129546598): glutamate receptor ionotropic, NMDA 2D [K05212]
  GRIN3B (129558929): glutamate receptor ionotropic, NMDA 3B [K05214]
  P2RX2 (129542559): P2X purinoceptor 2 [K05216]
  P2RX3 (129554151): P2X purinoceptor 3 [K05217]
  P2RX4 (129542225): P2X purinoceptor 4 [K05218]
  P2RX5 (129541736): P2X purinoceptor 5 [K05219]
  P2RX6 (129542480): P2X purinoceptor 6 [K05221]
  POMC (129539306): pro-opiomelanocortin [K05228]
  AGRP (129546242): agouti-related protein [K05231]
  TAC1 (129552031): tachykinin 1 [K05239]
  TAC3 (129537185): tachykinin 3 [K05240]
  SLC1A1 (129557611): solute carrier family 1 (neuronal/epithelial high affinity glutamate transporter), member 1 [K05612]
  SLC1A2 (129554755): solute carrier family 1 (glial high affinity glutamate transporter), member 2 [K05613]
  SLC1A3 (129553315): excitatory amino acid transporter 1 isoform X1 [K05614]
  SLC1A6 (129558683): excitatory amino acid transporter 4 [K05617]
  SLC1A7 (129540286): solute carrier family 1 (glutamate transporter), member 7 [K05618]
  DRD5 (129562107): dopamine receptor D5 [K05840]
  PLCB3 (129548814): 1-phosphatidylinositol 4,5-bisphosphate phosphodiesterase beta-3 isoform X1 [K05858; EC 3.1.4.11]
  PLCB4 (129556526): 1-phosphatidylinositol 4,5-bisphosphate phosphodiesterase beta-4 isoform X1 [K05858; EC 3.1.4.11]
  PLCB1 (129556560): 1-phosphatidylinositol 4,5-bisphosphate phosphodiesterase beta-1 isoform X1 [K05858; EC 3.1.4.11]
  PLCB2 (129563187): 1-phosphatidylinositol 4,5-bisphosphate phosphodiesterase beta-2 isoform X1 [K05858; EC 3.1.4.11]
  GNB3 (129536555): guanine nucleotide-binding protein G(I)/G(S)/G(T) subunit beta-3 [K07825]
  ADCY1 (129552085): adenylate cyclase type 1 [K08041; EC 4.6.1.1]
  ADCY2 (129553378): adenylate cyclase type 2 [K08042; EC 4.6.1.1]
  ADCY3 (129539229): adenylate cyclase type 3 [K08043; EC 4.6.1.1]
  ADCY4 (129562463): adenylate cyclase type 4 [K08044; EC 4.6.1.1]
  ADCY5 (129536585): adenylate cyclase type 5 [K08045; EC 4.6.1.1]
  ADCY6 (129535859): adenylate cyclase type 6 isoform X1 [K08046; EC 4.6.1.1]
  ADCY7 (129547117): adenylate cyclase type 7 isoform X1 [K08047; EC 4.6.1.1]
  ADCY8 (129560440): adenylate cyclase type 8 [K08048; EC 4.6.1.1]
  ADCY9 (129545325): adenylate cyclase type 9 [K08049; EC 4.6.1.1]
  SLC18A2 (129555318): synaptic vesicular amine transporter [K08155]
  SLC18A1 (129557342): chromaffin granule amine transporter [K08155]
  P2RY13 (129546577): P2Y purinoceptor 13 [K08388]
  SLC17A8 (129536888): MFS transporter, ACS family, solute carrier family 17 (sodium-dependent inorganic phosphate cotransporter), member 6/7/8 [K12302]
  SLC17A7 (129546178): MFS transporter, ACS family, solute carrier family 17 (sodium-dependent inorganic phosphate cotransporter), member 6/7/8 [K12302]
  SLC17A6 (129548553): MFS transporter, ACS family, solute carrier family 17 (sodium-dependent inorganic phosphate cotransporter), member 6/7/8 [K12302]
  SLC17A9 (129561153): MFS transporter, ACS family, solute carrier family 17 (sodium-dependent inorganic phosphate cotransporter), member 9 [K12303]
  SLC5A7 (129539736): solute carrier family 5 (high affinity choline transporter), member 7 [K14387]
  SLC18A3 (129556000): MFS transporter, DHA1 family, solute carrier family 18 (vesicular acetylcholine transporter), member A3 [K14636]
  SLC32A1 (129563496): vesicular inhibitory amino acid transporter [K15015]
  PDYN (129560687): proenkephalin-B [K15840]
  PRKCB (129545462): protein kinase C beta type isoform X1 [K19662; EC 2.7.11.13]
  PRKCG (129546400): protein kinase C gamma type [K19663; EC 2.7.11.13]
  OGFRL1 (129560910): opioid growth factor receptor [K27951]
  OGFR (129561199): opioid growth factor receptor [K27951]
